DTDP-L-rhamnose biosynthesis in Thermoanaerobacter wiegelii Rt8.B1

Class: Carbohydrate biosynthesis. Proteins placed by automatic annotation (unreviewed entries).

Member: dTDP-4-dehydrorhamnose 3,5-epimerase (EC 5.1.3.13). Genes: Thewi_0789 (G2MV52)
  dTDP-4-dehydro-6-deoxy-alpha-D-glucose = dTDP-4-dehydro-beta-L-rhamnose [RHEA:16969]
Other members. Genes: Thewi_0788 (G2MV51)
